Ubiquinone biosynthesis in Chromobacterium sinusclupearum

Class: Cofactor biosynthesis. Proteins placed by automatic annotation (unreviewed entries).

Member: 4-hydroxybenzoate polyprenyltransferase (EC 2.5.1.39). Genes: ubiA (C2134_11290, A0A2K4MND4)
  all-trans-octaprenyl diphosphate + 4-hydroxybenzoate = 4-hydroxy-3-(all-trans-octaprenyl)benzoate + diphosphate [RHEA:27782]
Member: 2-methoxy-6-polyprenyl-1,4-benzoquinol methylase (EC 2.1.1.201); demethylmenaquinone methyltransferase (EC 2.1.1.163). Genes: ubiE (C2134_05890, A0A2K4MRD0)
  a 2-methoxy-6-(all-trans-polyprenyl)benzene-1,4-diol + S-adenosyl-L-methionine = a 5-methoxy-2-methyl-3-(all-trans-polyprenyl)benzene-1,4-diol + S-adenosyl-L-homocysteine + H(+) [RHEA:28286]
  a 2-demethylmenaquinol + S-adenosyl-L-methionine = a menaquinol + S-adenosyl-L-homocysteine + H(+) [RHEA:42640]
Member: 4-hydroxy-3-polyprenylbenzoate decarboxylase (EC 4.1.1.98). Genes: ubiD (C2134_03780, A0A2K4MSV7)
  a 4-hydroxy-3-(all-trans-polyprenyl)benzoate + H(+) = a 2-(all-trans-polyprenyl)phenol + CO2 [RHEA:41680]
Member: 3-demethylubiquinol 3-O-methyltransferase (EC 2.1.1.64); 2-polyprenyl-6-hydroxyphenol methylase (EC 2.1.1.222). Genes: ubiG (C2134_05585, A0A2K4MRF3)
  a 3-demethylubiquinol + S-adenosyl-L-methionine = a ubiquinol + S-adenosyl-L-homocysteine + H(+) [RHEA:44380]
  a 3-(all-trans-polyprenyl)benzene-1,2-diol + S-adenosyl-L-methionine = a 2-methoxy-6-(all-trans-polyprenyl)phenol + S-adenosyl-L-homocysteine + H(+) [RHEA:31411]
Member: 3-demethoxyubiquinol 3-hydroxylase (EC 1.14.99.60). Genes: coq7 (C2134_09510, A0A2K4MPA0)
  a 5-methoxy-2-methyl-3-(all-trans-polyprenyl)benzene-1,4-diol + AH2 + O2 = a 3-demethylubiquinol + A + H2O [RHEA:50908]
Other members. Genes: C2134_20715 (A0A2K4MHY2), C2134_20720 (A0A2K4MI02), ubiF (C2134_11025, A0A2K4MN63), ubiT (C2134_09630, A0A2K4MP20), ubiU (C2134_09640, A0A2K4MP24), ubiV (C2134_09635, A0A2K4MPY1), ubiB (C2134_05875, A0A2K4MR85), ubiK (C2134_06280, A0A2K4MRL0), ubiJ (C2134_05880, A0A2K4MS70)
